Organism: Homo sapiens

Predicted complexes listed under this subunit:
[this subunit], TXN2 [hu.MAP]
[this subunit], GLOD4 [hu.MAP]
[this subunit], SCARA5, TXNIP [hu.MAP3]
AIFM1, [this subunit], CHCHD4, CAMTA1 [hu.MAP3]
[this subunit], TOR1AIP1, CHCHD4, CAMTA1 [hu.MAP3]
AIFM1, [this subunit], AK2, GFER, CHCHD4, CAMTA1 [hu.MAP3]
SSNA1, AIFM1, [this subunit], AK2, GFER, CHCHD4, CAMTA1 [hu.MAP3]
AIFM1, [this subunit], AK2, GFER, TOR1AIP1, CHCHD4, CAMTA1 [hu.MAP3]
AIFM1, [this subunit], SLC9A1, MGAT1, TOR1AIP1, CHCHD4, CAMTA1 [hu.MAP3]
AIFM1, [this subunit], HOXB1, AK2, GFER, CHCHD4, HOXD1, CAMTA1 [hu.MAP3]
NDUFS5, AIFM1, [this subunit], AK2, GFER, TOR1AIP1, CHCHD4, KLF6, CAMTA1 [hu.MAP3]
PRMT3, SERPINE2, [this subunit], COL4A5, COL4A4, COL4A3, COL4A6 [Compleat, NetworkBlast]
AIFM1, [this subunit], HOXB1, SUOX, AK2, GFER, FAM193A, COX17, KPLCE, CCBE1, CHCHD4, ZNRF2, THAP4, CHCHD5, ZNF518B, HOXD1, CAMTA1 [hu.MAP3]

Subunit: TXN